Lipoamide acyltransferase component of branched-chain alpha-keto acid dehydrogenase complex, mitochondrial (Dihydrolipoyllysine-residue acetyltransferase component of pyruvate dehydrogenase complex, mitochondrial, Dlat, UniProt Q3B7V7)

Organism: Rattus norvegicus
EC: 2.3.1.12

Function:
The pyruvate dehydrogenase complex catalyzes the overall conversion of pyruvate to acetyl-CoA and CO(2), and thereby links the glycolytic pathway to the tricarboxylic cycle.

Reactions catalysed:
S-(3-Methylbutanoyl)-dihydrolipoamide-E + Coenzyme A => Isovaleryl-CoA + Dihydrolipoamide
S-(2-Methylpropionyl)-dihydrolipoamide-E + Coenzyme A => Isobutyryl-CoA + Dihydrolipoamide
S-(2-Methylbutanoyl)-dihydrolipoamide + Coenzyme A => 2-Methylbutyryl-CoA + Dihydrolipoamide